MapMan bin: Protein modification > phosphorylation > protein serine/threonine phosphatase superfamily > PPM/PP2C Mn/Mg-dependent phosphatase families > clade J phosphatase
Species: Salvia bowleyana
Database: MapMan bin assignment (PLAZA 5.0)
Identifier: 18.4.25.2.10
Parent bin: Protein modification > phosphorylation > protein serine/threonine phosphatase superfamily > PPM/PP2C Mn/Mg-dependent phosphatase families

Genes assigned to this bin (2):
- SalBow4G0275
- SalBow4G0873
